A KEGG organism pathway
Organism: Rhizobium rhododendri (Prokaryotes > Bacteria > Alphaproteobacteria > Rhizobium)
Derived from the reference map by orthology, which does not show that the pathway is active here.
Only part of this genome's gene assignments is listed here.

[Genes]
- ligD (PR018_27975): DNA ligase D [K01971; EC 6.5.1.1]
- PR018_17725: Ku protein [K10979]

This pathway is Non-homologous end-joining - Rhizobium rhododendri.
KEGG pathway rrho03450
Class: Genetic Information Processing > Replication and repair
